2-oxoisovalerate decarboxylation to isobutanoyl-CoA in Scytosiphon promiscuus
Subsystem of 16bestgem Scytosiphon promiscuus MALE, a genome-scale metabolic model of Scytosiphon promiscuus. It holds 3 reactions and 10 genes.

- isobutanoyl-CoA + an [apo BCAA dehydrogenase E2 protein] N6-dihydrolipoyl-L-lysine ⇌ an [apo BCAA dehydrogenase E2 protein] N6-S-[2-methylpropanoyl]dihydrolipoyl-L-lysine + CoA in the cytosol. 2-methylpropanoyl-CoA:enzyme-6-N-(dihydrolipoyl)lysine S-(2-methylpropanoyl)transferase, encoded by S_promiscuus_M_contig3_8887_1.
- 3-methyl-2-oxobutanoate + a [BCAA dehydrogenase E2 protein] N6-lipoyl-L-lysine + H+ ⇌ an [apo BCAA dehydrogenase E2 protein] N6-S-[2-methylpropanoyl]dihydrolipoyl-L-lysine + CO2 in the cytosol. 2-keto-isovalerate dehydrogenase (lipoamide), encoded by (S_promiscuus_M_contig9_19094_1) or (S_promiscuus_M_contig3_8888_1) or (S_promiscuus_M_contig8_18304_1) or (S_promiscuus_M_contig25_7322_1) or (S_promiscuus_M_contig8_18303_1 and S_promiscuus_M_contig8_18304_1).
- an [apo BCAA dehydrogenase E2 protein] N6-dihydrolipoyl-L-lysine + NAD+ ⇌ a [BCAA dehydrogenase E2 protein] N6-lipoyl-L-lysine + NADH + H+ in the cytosol. RXN-7719, encoded by (S_promiscuus_M_contig38_11512_1) or (S_promiscuus_M_contig13_2303_1) or (S_promiscuus_M_contig5_14833_1) or (S_promiscuus_M_contig52_15265_1).

Genes: S_promiscuus_M_contig9_19094_1, S_promiscuus_M_contig3_8888_1, S_promiscuus_M_contig8_18304_1, S_promiscuus_M_contig25_7322_1, S_promiscuus_M_contig8_18303_1, S_promiscuus_M_contig3_8887_1, S_promiscuus_M_contig38_11512_1, S_promiscuus_M_contig13_2303_1, S_promiscuus_M_contig5_14833_1, S_promiscuus_M_contig52_15265_1